D-ribose degradation in Paenibacillus prosopidis

Class: Carbohydrate metabolism. Proteins placed by automatic annotation (unreviewed entries).

Sub-pathway: D-ribose 5-phosphate from beta-D-ribopyranose
Step 1 of 2: D-ribose pyranase (EC 5.4.99.62). Genes: rbsD (DFP97_107197, A0A368W2E9)
  beta-D-ribopyranose = beta-D-ribofuranose [RHEA:25432]
Step 2 of 2: ribokinase (EC 2.7.1.15). Genes: rbsK (DFP97_107198, A0A368W559)
  D-ribose + ATP = D-ribose 5-phosphate + ADP + H(+) [RHEA:13697]
